One subsystem of AGORA2 Escherichia coli ERR2221128, a genome-scale metabolic model of Escherichia coli ERR2221128, version 2.01: 18 reactions and 8 genes.

1. Hydrolysis of L-alanyl-L-aspartate, EC 3.4.11.23
   L-alanyl-L-aspartate + H2O ⇌ L-alanine + L-aspartate  (cytosol)
   Genes: ERR2221128.contigs.RAST.CDS.4955 or ERR2221128.contigs.RAST.CDS.4656 or ERR2221128.contigs.RAST.CDS.2901 or ERR2221128.contigs.RAST.CDS.3182 or ERR2221128.contigs.RAST.CDS.4392 or ERR2221128.contigs.RAST.CDS.3336 or ERR2221128.contigs.RAST.CDS.3020 or (ERR2221128.contigs.RAST.CDS.4705 or ERR2221128.contigs.RAST.CDS.3336)
   MetaNetX MNXR63966

2. Hydrolysis of L-alanyl-L-glutamine, EC 3.4.11.23
   L-alanyl-L-glutamine + H2O ⇌ L-alanine + L-glutamine  (cytosol)
   Genes: ERR2221128.contigs.RAST.CDS.4955 or ERR2221128.contigs.RAST.CDS.4656 or ERR2221128.contigs.RAST.CDS.2901 or ERR2221128.contigs.RAST.CDS.3182 or ERR2221128.contigs.RAST.CDS.4392 or ERR2221128.contigs.RAST.CDS.3336 or ERR2221128.contigs.RAST.CDS.3020 or (ERR2221128.contigs.RAST.CDS.3336 or ERR2221128.contigs.RAST.CDS.4705)
   MetaNetX MNXR63967

3. Hydrolysis of L-alanyl-L-glutamate, EC 3.4.11.23
   L-alanyl-L-glutamate + H2O ⇌ L-alanine + L-glutamate  (cytosol)
   Genes: ERR2221128.contigs.RAST.CDS.4955 or ERR2221128.contigs.RAST.CDS.4656 or ERR2221128.contigs.RAST.CDS.2901 or ERR2221128.contigs.RAST.CDS.3182 or ERR2221128.contigs.RAST.CDS.4392 or ERR2221128.contigs.RAST.CDS.3336 or ERR2221128.contigs.RAST.CDS.3020 or (ERR2221128.contigs.RAST.CDS.3336 or ERR2221128.contigs.RAST.CDS.4705)
   MetaNetX MNXR46338

4. Hydrolysis of L-alanylglycine, EC 3.4.11.23
   L-alanylglycine + H2O ⇌ L-alanine + Glycine  (cytosol)
   Genes: ERR2221128.contigs.RAST.CDS.4955 or ERR2221128.contigs.RAST.CDS.4656 or ERR2221128.contigs.RAST.CDS.2901 or ERR2221128.contigs.RAST.CDS.3182 or ERR2221128.contigs.RAST.CDS.4392 or ERR2221128.contigs.RAST.CDS.3336 or ERR2221128.contigs.RAST.CDS.3020 or (ERR2221128.contigs.RAST.CDS.4705 or ERR2221128.contigs.RAST.CDS.3336)
   MetaNetX MNXR63968

5. Hydrolysis of L-alanyl-L-histidine, EC 3.4.11.23
   L-alanyl-L-histidine + H2O ⇌ L-alanine + L-histidine  (cytosol)
   Genes: ERR2221128.contigs.RAST.CDS.4955 or ERR2221128.contigs.RAST.CDS.4656 or ERR2221128.contigs.RAST.CDS.2901 or ERR2221128.contigs.RAST.CDS.3182 or ERR2221128.contigs.RAST.CDS.4392 or ERR2221128.contigs.RAST.CDS.3336 or ERR2221128.contigs.RAST.CDS.3020 or (ERR2221128.contigs.RAST.CDS.3336 or ERR2221128.contigs.RAST.CDS.4705)
   MetaNetX MNXR63969

6. Hydrolysis of L-alanyl-L-leucine, EC 3.4.11.23
   L-alanyl-L-leucine + H2O ⇌ L-alanine + L-leucine  (cytosol)
   Genes: ERR2221128.contigs.RAST.CDS.4955 or ERR2221128.contigs.RAST.CDS.4656 or ERR2221128.contigs.RAST.CDS.2901 or ERR2221128.contigs.RAST.CDS.3182 or ERR2221128.contigs.RAST.CDS.4392 or ERR2221128.contigs.RAST.CDS.3336 or ERR2221128.contigs.RAST.CDS.3020 or (ERR2221128.contigs.RAST.CDS.3336 or ERR2221128.contigs.RAST.CDS.4705)
   MetaNetX MNXR14387

7. Hydrolysis of L-alanyl-L-threonine, EC 3.4.11.23
   L-alanyl-L-threonine + H2O ⇌ L-alanine + L-threonine  (cytosol)
   Genes: ERR2221128.contigs.RAST.CDS.4955 or ERR2221128.contigs.RAST.CDS.4656 or ERR2221128.contigs.RAST.CDS.2901 or ERR2221128.contigs.RAST.CDS.3182 or ERR2221128.contigs.RAST.CDS.4392 or ERR2221128.contigs.RAST.CDS.3336 or ERR2221128.contigs.RAST.CDS.3020 or (ERR2221128.contigs.RAST.CDS.4705 or ERR2221128.contigs.RAST.CDS.3336)
   MetaNetX MNXR80879

8. Hydrolysis of L-methionyl-L-alanine, EC 3.4.11.23
   H2O + L-methionyl-L-alanine ⇌ L-alanine + L-methionine  (cytosol)
   Genes: ERR2221128.contigs.RAST.CDS.4955 or ERR2221128.contigs.RAST.CDS.4656 or ERR2221128.contigs.RAST.CDS.2901 or ERR2221128.contigs.RAST.CDS.3182 or ERR2221128.contigs.RAST.CDS.4392 or ERR2221128.contigs.RAST.CDS.3336 or ERR2221128.contigs.RAST.CDS.3020 or (ERR2221128.contigs.RAST.CDS.3336 or ERR2221128.contigs.RAST.CDS.4705)
   MetaNetX MNXR80876

9. Hydrolysis of Glycyl-L-methionine, EC 3.4.11.23
   Glycyl-L-methionine + H2O ⇌ Glycine + L-methionine  (cytosol)
   Genes: ERR2221128.contigs.RAST.CDS.4955 or ERR2221128.contigs.RAST.CDS.4656 or ERR2221128.contigs.RAST.CDS.2901 or ERR2221128.contigs.RAST.CDS.3182 or ERR2221128.contigs.RAST.CDS.4392 or ERR2221128.contigs.RAST.CDS.3336 or ERR2221128.contigs.RAST.CDS.3020 or (ERR2221128.contigs.RAST.CDS.3336 or ERR2221128.contigs.RAST.CDS.4705)
   MetaNetX MNXR63965

10. Hydrolysis of Glycyl-L-asparagine, EC 3.4.11.23
   Glycyl-L-asparagine + H2O ⇌ L-asparagine + Glycine  (cytosol)
   Genes: ERR2221128.contigs.RAST.CDS.4955 or ERR2221128.contigs.RAST.CDS.4656 or ERR2221128.contigs.RAST.CDS.2901 or ERR2221128.contigs.RAST.CDS.3182 or ERR2221128.contigs.RAST.CDS.4392 or ERR2221128.contigs.RAST.CDS.3336 or ERR2221128.contigs.RAST.CDS.3020 or (ERR2221128.contigs.RAST.CDS.3336 or ERR2221128.contigs.RAST.CDS.4705)
   MetaNetX MNXR63971

11. Hydrolysis of Glycyl-L-aspartate, EC 3.4.11.23
   Glycyl-L-aspartate + H2O ⇌ L-aspartate + Glycine  (cytosol)
   Genes: ERR2221128.contigs.RAST.CDS.4955 or ERR2221128.contigs.RAST.CDS.4656 or ERR2221128.contigs.RAST.CDS.2901 or ERR2221128.contigs.RAST.CDS.3182 or ERR2221128.contigs.RAST.CDS.4392 or ERR2221128.contigs.RAST.CDS.3336 or ERR2221128.contigs.RAST.CDS.3020 or (ERR2221128.contigs.RAST.CDS.3336 or ERR2221128.contigs.RAST.CDS.4705)
   MetaNetX MNXR63975

12. Hydrolysis of Glycyl-L-glutamine, EC 3.4.11.23
   Glycyl-L-glutamine + H2O ⇌ L-glutamine + Glycine  (cytosol)
   Genes: ERR2221128.contigs.RAST.CDS.4955 or ERR2221128.contigs.RAST.CDS.4656 or ERR2221128.contigs.RAST.CDS.2901 or ERR2221128.contigs.RAST.CDS.3182 or ERR2221128.contigs.RAST.CDS.4392 or ERR2221128.contigs.RAST.CDS.3336 or ERR2221128.contigs.RAST.CDS.3020 or (ERR2221128.contigs.RAST.CDS.4705 or ERR2221128.contigs.RAST.CDS.3336)
   MetaNetX MNXR63972

13. Hydrolysis of Glycyl-L-glutamate, EC 3.4.11.23
   Glycyl-L-glutamate + H2O ⇌ L-glutamate + Glycine  (cytosol)
   Genes: ERR2221128.contigs.RAST.CDS.4955 or ERR2221128.contigs.RAST.CDS.4656 or ERR2221128.contigs.RAST.CDS.2901 or ERR2221128.contigs.RAST.CDS.3182 or ERR2221128.contigs.RAST.CDS.4392 or ERR2221128.contigs.RAST.CDS.3336 or ERR2221128.contigs.RAST.CDS.3020 or (ERR2221128.contigs.RAST.CDS.3336 or ERR2221128.contigs.RAST.CDS.4705)
   MetaNetX MNXR63973

14. Hydrolysis of Glycylleucine, EC 3.4.11.2
   Glycylleucine + H2O ⇌ Glycine + L-leucine  (cytosol)
   Genes: ERR2221128.contigs.RAST.CDS.4955 or ERR2221128.contigs.RAST.CDS.4656 or ERR2221128.contigs.RAST.CDS.2901 or ERR2221128.contigs.RAST.CDS.3182 or ERR2221128.contigs.RAST.CDS.4392 or ERR2221128.contigs.RAST.CDS.3336 or ERR2221128.contigs.RAST.CDS.3020 or (ERR2221128.contigs.RAST.CDS.4705 or ERR2221128.contigs.RAST.CDS.3336)
   MetaNetX MNXR100349

15. Hydrolysis of Glycylphenylalanine, EC 3.4.11.2
   Glycylphenylalanine + H2O ⇌ Glycine + L-phenylalanine  (cytosol)
   Genes: ERR2221128.contigs.RAST.CDS.4955 or ERR2221128.contigs.RAST.CDS.4656 or ERR2221128.contigs.RAST.CDS.2901 or ERR2221128.contigs.RAST.CDS.3182 or ERR2221128.contigs.RAST.CDS.4392 or ERR2221128.contigs.RAST.CDS.3336 or ERR2221128.contigs.RAST.CDS.3020 or (ERR2221128.contigs.RAST.CDS.3336 or ERR2221128.contigs.RAST.CDS.4705)
   MetaNetX MNXR100357

16. Hydrolysis of Prolylglycine, EC 3.4.13.18
   Glycylproline + H2O ⇌ Glycine + L-proline  (cytosol)
   Genes: ERR2221128.contigs.RAST.CDS.4955 or ERR2221128.contigs.RAST.CDS.4656 or ERR2221128.contigs.RAST.CDS.2901 or ERR2221128.contigs.RAST.CDS.3182 or ERR2221128.contigs.RAST.CDS.4392 or ERR2221128.contigs.RAST.CDS.3336 or ERR2221128.contigs.RAST.CDS.3020 or (ERR2221128.contigs.RAST.CDS.4705 or ERR2221128.contigs.RAST.CDS.3336)
   MetaNetX MNXR100360

17. Hydrolysis of Glycyl-L-tyrosine, EC 3.4.11.23
   Glycyl-L-tyrosine + H2O ⇌ Glycine + L-tyrosine  (cytosol)
   Genes: ERR2221128.contigs.RAST.CDS.4955 or ERR2221128.contigs.RAST.CDS.4656 or ERR2221128.contigs.RAST.CDS.2901 or ERR2221128.contigs.RAST.CDS.3182 or ERR2221128.contigs.RAST.CDS.4392 or ERR2221128.contigs.RAST.CDS.3336 or ERR2221128.contigs.RAST.CDS.3020 or (ERR2221128.contigs.RAST.CDS.4705 or ERR2221128.contigs.RAST.CDS.3336)
   MetaNetX MNXR29607

18. Gly-Cys aminopeptidase
   Gly-Cys + H2O → L-cysteine + Glycine  (cytosol)
   Genes: ERR2221128.contigs.RAST.CDS.4955 or ERR2221128.contigs.RAST.CDS.4656 or ERR2221128.contigs.RAST.CDS.2901 or ERR2221128.contigs.RAST.CDS.3182 or ERR2221128.contigs.RAST.CDS.4392 or ERR2221128.contigs.RAST.CDS.3336 or ERR2221128.contigs.RAST.CDS.3020 or (ERR2221128.contigs.RAST.CDS.4705 or ERR2221128.contigs.RAST.CDS.3336)
   MetaNetX MNXR29604

Subsystem: Peptide metabolism